A KEGG organism pathway
Organism: Streptomyces actuosus (Prokaryotes > Bacteria > Actinomycetota > Streptomyces)
Derived from the reference map by orthology, which does not show that the pathway is active here.
Only part of this genome's gene assignments is listed here.

## Reactions
Urea => CO2. Urea + H2O <=> CO2 + 2 Ammonia (R00131, EC 3.5.1.5). Catalysed by urease subunit alpha: DMT42_05180, DMT42_27570; urease subunit beta: DMT42_05185; urease subunit gamma: DMT42_05190; urease subunit gamma/beta: DMT42_27565.
Urea => HCO3-. Urea + 2 H2O <=> HCO3- + 2 Ammonia (R13420, EC 3.5.1.5). Catalysed by urease subunit alpha: DMT42_05180, DMT42_27570; urease subunit beta: DMT42_05185; urease subunit gamma: DMT42_05190; urease subunit gamma/beta: DMT42_27565.

Name of this pathway: Atrazine degradation - Streptomyces actuosus
KEGG pathway sact00791
Class: Metabolism > Xenobiotics biodegradation and metabolism
